# Protein homeostasis > ubiquitin-proteasome system > ubiquitin-fold protein conjugation > ubiquitin conjugation (ubiquitylation) > ubiquitin-ligase E3 activities

Organism: Cardamine hirsuta
Source: MapMan bin assignment (PLAZA 5.0)

Protein homeostasis > ubiquitin-proteasome system > ubiquitin-fold protein conjugation > ubiquitin conjugation (ubiquitylation) > ubiquitin-ligase E3 activities > HECT-type E3 ligase activities (6):
- CARHR045560
- CARHR162940
- CARHR210440
- CARHR253600
- CARHR259180
- CARHR294330

Protein homeostasis > ubiquitin-proteasome system > ubiquitin-fold protein conjugation > ubiquitin conjugation (ubiquitylation) > ubiquitin-ligase E3 activities > U-Box E3 ligase activities (36):
CARHR261970 CARHR021220 CARHR164730 CARHR162220 CARHR082020 CARHR094780 CARHR076850 CARHR128350 CARHR215440 CARHR164830 CARHR010720 CARHR039850 CARHR158880 CARHR052760 CARHR278630 CARHR156500 CARHR279110 CARHR280270 CARHR023410 CARHR086390 CARHR060100 CARHR121980 CARHR069940 CARHR212180 CARHR028670
CARHR244550 CARHR130190 CARHR114370 CARHR061810 CARHR279930 CARHR155290 CARHR082010 CARHR027340 CARHR276340 CARHR094080 CARHR292310

Protein homeostasis > ubiquitin-proteasome system > ubiquitin-fold protein conjugation > ubiquitin conjugation (ubiquitylation) > ubiquitin-ligase E3 activities > RING-domain E3 ligase activities (210):
CARHR001900, CARHR002740, CARHR003690, CARHR013050, CARHR013570, CARHR014610, CARHR014680, CARHR017700, CARHR017710, CARHR018580, CARHR019900, CARHR021250, CARHR022840, CARHR022870, CARHR024310, CARHR025130, CARHR026540, CARHR026690, CARHR027490, CARHR031740, CARHR031980, CARHR032920, CARHR034130, CARHR036270, CARHR039220,
CARHR039230, CARHR043420, CARHR044110, CARHR044500, CARHR044900, CARHR045210, CARHR047070, CARHR047330, CARHR048330, CARHR058600, CARHR058710, CARHR060430, CARHR060730, CARHR062220, CARHR065060, CARHR065080, CARHR065200, CARHR066830, CARHR067630, CARHR067670, CARHR068190, CARHR068300, CARHR069970, CARHR071940, CARHR072770,
CARHR073030, CARHR074090, CARHR074840, CARHR075270, CARHR077560, CARHR079540, CARHR079940, CARHR080650, CARHR080850, CARHR084190, CARHR084210, CARHR087440, CARHR088040, CARHR088380, CARHR090030, CARHR091970, CARHR094170, CARHR094180, CARHR094350, CARHR095440, CARHR095480, CARHR096010, CARHR096110, CARHR099240, CARHR099250,
CARHR105820, CARHR107570, CARHR107620, CARHR108050, CARHR109240, CARHR110510, CARHR111300, CARHR120650, CARHR122000, CARHR124090, CARHR125340, CARHR128070, CARHR129150, CARHR129160, CARHR129480, CARHR129580, CARHR130160, CARHR131660, CARHR134560, CARHR135950, CARHR137100, CARHR137120, CARHR137400, CARHR137410, CARHR139570,
CARHR140190, CARHR141030, CARHR141440, CARHR141800, CARHR142970, CARHR143090, CARHR143810, CARHR144300, CARHR145360, CARHR153960, CARHR155190, CARHR155850, CARHR155860, CARHR156180, CARHR156800, CARHR166690, CARHR168350, CARHR168360, CARHR170530, CARHR171490, CARHR171800, CARHR171870, CARHR172040, CARHR172120, CARHR172960,
CARHR173350, CARHR174850, CARHR177510, CARHR180180, CARHR181150, CARHR184540, CARHR184810, CARHR186030, CARHR193910, CARHR194230, CARHR195580, CARHR198890, CARHR202660, CARHR202920, CARHR205880, CARHR206690, CARHR206700, CARHR207450, CARHR210150, CARHR210170, CARHR211310, CARHR211880, CARHR212230, CARHR212330, CARHR212920,
CARHR214670, CARHR214750, CARHR214760, CARHR214810, CARHR214830, CARHR214840, CARHR214860, CARHR220580, CARHR223860, CARHR224640, CARHR224660, CARHR226520, CARHR231420, CARHR232640, CARHR233950, CARHR234160, CARHR235150, CARHR235580, CARHR235980, CARHR236110, CARHR236670, CARHR238300, CARHR239340, CARHR240570, CARHR241670,
CARHR242180, CARHR243810, CARHR244210, CARHR246550, CARHR248390, CARHR249600, CARHR251390, CARHR251870, CARHR251950, CARHR254690, CARHR255210, CARHR256670, CARHR256690, CARHR260150, CARHR260160, CARHR260170, CARHR261240, CARHR261850, CARHR265060, CARHR266140, CARHR266930, CARHR269110, CARHR269340, CARHR269780, CARHR271480,
CARHR272430, CARHR272730, CARHR272990, CARHR274240, CARHR276250, CARHR276720, CARHR277890, CARHR278960, CARHR281680, CARHR291440

Protein homeostasis > ubiquitin-proteasome system > ubiquitin-fold protein conjugation > ubiquitin conjugation (ubiquitylation) > ubiquitin-ligase E3 activities > RBR-type E3 ligase activities (35):
- CARHR289240
- CARHR057090
- CARHR089180
- CARHR005440
- CARHR125450
- CARHR125160
- CARHR134060
- CARHR125480
- CARHR256190
- CARHR149180
- CARHR150120
- CARHR114860
- CARHR226490
- CARHR103750
- CARHR277670
- CARHR116080
- CARHR031710
- CARHR204280
- CARHR112330
- CARHR150110
- CARHR005420
- CARHR202930
- CARHR273920
- CARHR242400
- CARHR114850
- CARHR184780
- CARHR108310
- CARHR059580
- CARHR273840
- CARHR277660
- CARHR150200
- CARHR089170
- CARHR263010
- CARHR118700
- CARHR150220

Identifier: 19.2.2.1.4
Parent bin: Protein homeostasis > ubiquitin-proteasome system > ubiquitin-fold protein conjugation > ubiquitin conjugation (ubiquitylation)
Child terms with annotated genes: Protein homeostasis > ubiquitin-proteasome system > ubiquitin-fold protein conjugation > ubiquitin conjugation (ubiquitylation) > ubiquitin-ligase E3 activities > HECT-type E3 ligase activities (6); Protein homeostasis > ubiquitin-proteasome system > ubiquitin-fold protein conjugation > ubiquitin conjugation (ubiquitylation) > ubiquitin-ligase E3 activities > U-Box E3 ligase activities (36); Protein homeostasis > ubiquitin-proteasome system > ubiquitin-fold protein conjugation > ubiquitin conjugation (ubiquitylation) > ubiquitin-ligase E3 activities > RING-domain E3 ligase activities (210); Protein homeostasis > ubiquitin-proteasome system > ubiquitin-fold protein conjugation > ubiquitin conjugation (ubiquitylation) > ubiquitin-ligase E3 activities > RBR-type E3 ligase activities (35)
